One subsystem of phaeogem Aureococcus anophagefferens, a genome-scale metabolic model of Aureococcus anophagefferens: 3 reactions and 7 genes.

reaction | equation | compartment | EC | gene rule | PMID
p-aminobenzoate:hexaprenyldiphosphate heaxaprenyltransferase | all-trans-hexaprenyl diphosphate + 4-aminobenzoate => 3-all trans-hexaprenyl-4-aminobenzoate + diphosphate | cytosol | - | EGB06213 | -
3-demethylubiquinol-6 3-O-methyltransferase | S-adenosyl-L-methionine + 3-demethylubiquinol-6 => H+ + ubiquinol-6 + S-adenosyl-L-homocysteine | cytosol | - | EGB06511 and EGB02075 and EGB04905 and EGB03193 and EGB02629 | -
RXN3O-54 | 2-all trans-hexaprenyl-6-methoxyhydroquinone + S-adenosyl-L-methionine => H+ + 2-all-trans-hexaprenyl-6-methoxy-3-methyl-1,4-benzoquinol + S-adenosyl-L-homocysteine | cytosol | - | EGB08031 | -

Genes: EGB06213, EGB06511, EGB02075, EGB04905, EGB03193, EGB02629, EGB08031

Subsystem: ubiquinol-6 biosynthesis from 4-aminobenzoate (yeast)